Starch and sucrose metabolism in Coprinopsis cinerea (strain Okayama-7 / 130 / ATCC MYA-4618 / FGSC 9003)
Subsystem of Path2Models BMID000000141739, a genome-scale metabolic model of Coprinopsis cinerea (strain Okayama-7 / 130 / ATCC MYA-4618 / FGSC 9003). It holds 26 reactions and 38 genes.
The model assigns no subsystems; reactions are grouped by the KEGG pathway of their KEGG reaction, so a group may be only a fragment of its pathway. Arrows are two-way because the pipeline did not curate directions.

reaction | equation | compartment | EC | gene rule | PMID
alpha-D-Glucose 6-phosphate ketol-isomerase | beta-D-fructofuranose 6-phosphate(2-) ⇌ alpha-D-glucose 6-phosphate(2-) | intracellular | 5.3.1.9 | CC1G_15643 | -
alpha-D-Glucose 1-phosphate 1,6-phosphomutase | alpha-D-glucose 6-phosphate(2-) ⇌ alpha-D-glucose 1-phosphate(2-) | intracellular | 5.4.2.10, 5.4.2.2, 5.4.2.5, 5.4.2.6, 5.4.2.8 | CC1G_00866 or CC1G_05188 | -
UTP:alpha-D-glucose-1-phosphate uridylyltransferase | H(+) + diphosphate(3-) + UDP-D-glucose(2-) ⇌ H(+) + UTP (3-) + alpha-D-glucose 1-phosphate(2-) | intracellular | 2.7.7.9 | CC1G_04534 | -
1,4-alpha-D-Glucan:orthophosphate alpha-D-glucosyltransferase | linear maltodextrin + alpha-D-glucose 1-phosphate(2-) ⇌ starch + phosphate | intracellular | 2.4.1.1 | CC1G_02204 | -
Dextrin 6-alpha-D-glucanohydrolase | linear maltodextrin + alpha-D-glucose ⇌ starch + H2O | intracellular | 3.2.1.33 | CC1G_12049 | -
1,4-alpha-D-Glucan:1,4-alpha-D-glucan 6-alpha-D-(1,4-alpha-D-glucano)-transferase | linear maltodextrin ⇌ starch | intracellular | 2.4.1.18 | CC1G_01359 | -
1,4-alpha-D-Glucan glucanohydrolase | starch ⇌ starch + H2O | intracellular | 3.2.1.1 | CC1G_05144 or CC1G_05516 or CC1G_14435 | -
1,4-alpha-D-Glucan glucohydrolase | starch + H2O ⇌ starch + alpha-D-glucose | intracellular | 3.2.1.10, 3.2.1.3 | CC1G_04997 or CC1G_11695 | -
ATP:alpha-D-glucose 6-phosphotransferase | H(+) + alpha-D-glucose 6-phosphate(2-) + ADP ⇌ ATP + alpha-D-glucose | intracellular | 2.7.1.1, 2.7.1.2 | CC1G_00460 or CC1G_11986 | -
sucrose alpha-glucohydrolase | sucrose + H2O ⇌ beta-D-fructofuranose + alpha-D-glucose | intracellular | 3.2.1.20, 3.2.1.21, 3.2.1.22, 3.2.1.26, 3.2.1.48 | CC1G_02838 or CC1G_04876 | -
D-Glucoside glucohydrolase | H2O + D-glucoside ⇌ a primary alcohol + alpha-D-glucose | intracellular | 3.2.1.21 | CC1G_03784 or CC1G_04900 or CC1G_08721 or CC1G_08724 or CC1G_09477 or CC1G_13671 | -
maltose glucohydrolase | maltose + H2O ⇌ 2 alpha-D-glucose | intracellular | 3.2.1.20 | CC1G_02838 or CC1G_04876 or CC1G_12049 | -
1,4-alpha-D-Glucan glucohydrolase | H2O + 1,3-beta-D-Glucan ⇌ 1,3-beta-D-Glucan + alpha-D-glucose | intracellular | 3.2.1.58 | CC1G_05089 or CC1G_05413 or CC1G_06563 or CC1G_08284 or CC1G_14441 | -
UDP-glucose:glycogen 4-alpha-D-glucosyltransferase | UDP + 1,3-beta-D-Glucan ⇌ 1,3-beta-D-Glucan + UDP-D-glucose(2-) | intracellular | 2.4.1.34 | CC1G_04252 or CC1G_06961 | -
UDP-glucose:NAD+ 6-oxidoreductase | H2O + UDP-D-glucose(2-) + 2 NAD(+) ⇌ 3 H(+) + 2 NADH(2-) + UDP-alpha-D-glucuronate(3-) | intracellular | 1.1.1.22 | CC1G_06970 | -
UDP-D-glucuronate carboxy-lyase (UDP-D-xylose-forming) | H(+) + UDP-alpha-D-glucuronate(3-) ⇌ CO(2) + UDP-alpha-D-xylose | intracellular | 4.1.1.35 | CC1G_01286 | -
UDPglucose:D-glucose-6-phosphate 1-alpha-D-glucosyltransferase | H(+) + UDP + alpha,alpha-trehalose 6-phosphate(2-) ⇌ alpha-D-glucose 6-phosphate(2-) + UDP-D-glucose(2-) | intracellular | 2.4.1.15 | CC1G_07487 or CC1G_07571 or CC1G_11726 | -
alpha-D-Glucose 6-phosphate phosphohydrolase | H2O + alpha-D-glucose 6-phosphate(2-) ⇌ phosphate + alpha-D-glucose | intracellular | 3.1.3.9 | CC1G_00460 or CC1G_11986 | -
UDP-glucose:glycogen 4-alpha-D-glucosyltransferase | UDP + linear maltodextrin ⇌ UDP-D-glucose(2-) + linear maltodextrin | intracellular | 2.4.1.11 | CC1G_01973 | -
1,4-alpha-D-Glucan:1,4-alpha-D-glucan 4-alpha-D-glycosyltransferase | maltose ⇌ D-glucopyranose + linear maltodextrin | intracellular | 2.4.1.25 | CC1G_12049 or CC1G_02838 or CC1G_04876 | -
alpha,alpha-trehalose glucohydrolase | alpha,alpha-trehalose + H2O ⇌ 2 D-glucopyranose | intracellular | 3.2.1.28 | CC1G_03407 or CC1G_07090 | -
ATP:D-fructose 6-phosphotransferase | H(+) + ADP + beta-D-fructofuranose 6-phosphate(2-) ⇌ beta-D-fructofuranose + ATP | intracellular | 2.7.1.1, 2.7.1.4 | CC1G_00460 or CC1G_11986 | -
Trehalose-6-phosphate phosphohydrolase | H2O + alpha,alpha-trehalose 6-phosphate(2-) ⇌ alpha,alpha-trehalose + phosphate | intracellular | 3.1.3.12 | CC1G_07487 or CC1G_11726 | -
1,4-beta-D-Glucan glucohydrolase | H2O + Cellulose ⇌ beta-D-glucose + Cellulose | intracellular | 3.2.1.21 | CC1G_03784 or CC1G_04900 or CC1G_08721 or CC1G_08724 or CC1G_09477 or CC1G_13671 | -
cellobiose glucohydrolase | H2O + cellobiose ⇌ 2 beta-D-glucose | intracellular | 3.2.1.21 | CC1G_03784 or CC1G_04900 or CC1G_08721 or CC1G_08724 or CC1G_09477 or CC1G_13671 | -
1,4-(1,3;1,4)-beta-D-Glucan 4-glucanohydrolase | H2O + Cellulose ⇌ cellobiose + Cellulose | intracellular | 3.2.1.4, 3.2.1.91 | CC1G_06324 | -